(S)-allantoin degradation in Actinocrispum wychmicini

Class: Nitrogen metabolism. Proteins placed by automatic annotation (unreviewed entries).

Sub-pathway: (S)-ureidoglycolate from allantoate (aminidohydrolase route)
Step 1 of 1: allantoicase (EC 3.5.3.4). Genes: alc (EV192_106446, A0A4R2JBU1), alc (EV192_110198, A0A4R2JBZ0)
  allantoate + H2O = (S)-ureidoglycolate + urea [RHEA:11016]
